Organism: Allium sativum
Source: MapMan bin assignment (PLAZA 5.0)

Genes assigned to this bin (3):
- Asa2G01685
- Asa0G00897
- Asa6G06372

MapMan bin: Coenzyme metabolism > tetrahydrofolate metabolism > tetrahydrofolate deformylase (PURU)
Identifier: 7.5.9
Parent bin: Coenzyme metabolism > tetrahydrofolate metabolism
